Organism: Lactococcus lactis 1064-C11
Source: Lactococcus_lactis_1064_C11_PGDB PathoLogic 1.0 (computationally predicted pathway/genome database)

Reaction steps:
1. xanthosine + phosphate <=> xanthine + α-D-ribose-1-phosphate (EC 2.4.2.1)
   enzyme: Purine nucleoside phosphorylase DeoD-type, encoded by deoD (PPHIGDPK_00332)
2. xanthine + 5-phospho-α-D-ribose 1-diphosphate => XMP + diphosphate (EC 2.4.2.22)
   enzyme: Xanthine phosphoribosyltransferase, encoded by xpt (PPHIGDPK_00178)

Genes (2): deoD, xpt

This is the pathway xanthine and xanthosine salvage

Identifier: SALVPURINE2-PWY
Pathway class: Purine Nucleotide Salvage
Linked pathways: XMP -> superpathway of guanosine nucleotides de novo biosynthesis II
Evidence: computational
